A KEGG organism pathway
Organism: Henckelia pumila (Eukaryotes > Plants > Eudicots > African violet family)
Projected from a reference pathway through KEGG orthologs, so not all of it need apply to this organism.
Only part of this genome's gene assignments is listed here.

Reactions
- 3,4-Dihydroxy-L-phenylalanine => 4,5-seco-Dopa. 3,4-Dihydroxy-L-phenylalanine + Oxygen <=> 4,5-seco-Dopa (R08836, EC 1.13.11.-). Catalysed by 4,5-DOPA dioxygenase extradiol: 140882129.

Name of this pathway: Betalain biosynthesis - Henckelia pumila
KEGG pathway hpum00965
Class: Metabolism > Biosynthesis of other secondary metabolites
